Organism: Trifolium pratense
Source: MapMan bin assignment (PLAZA 5.0)

Genes assigned to this bin (5):
TPR.G16734, TPR.G35638, TPR.G35056, TPR.G34791, TPR.G33215

MapMan bin: Solute transport > carrier-mediated transport > CDF superfamily > CaCA family > cation:calcium cation exchanger (CCX)
Identifier: 24.2.9.1.2
Parent bin: Solute transport > carrier-mediated transport > CDF superfamily > CaCA family
